# Cationic antimicrobial peptide (CAMP) resistance - Ruminococcus torques
KEGG pathway rto01503
Organism: Ruminococcus torques (Prokaryotes > Bacteria > Clostridia > Mediterraneibacter)
Projected from a reference pathway through KEGG orthologs, so not all of it need apply to this organism.
Class: Human Diseases > Drug resistance: antimicrobial

[Interactions and regulation (reference wiring, genes placed by orthology)]
Polymyxin B (INN) activates RTO_20890 [graS].

[Genes]
RTO_14260: N-acetylmuramoyl-L-alanine amidase [K01448; EC 3.5.1.28]
RTO_00510: Trypsin-like serine proteases, typically periplasmic, contain C-terminal PDZ domain [K04771; EC 3.4.21.107]
RTO_16840: Trypsin-like serine proteases, typically periplasmic, contain C-terminal PDZ domain [K04771; EC 3.4.21.107]
RTO_20890: Histidine kinase-, DNA gyrase B-, and HSP90-like ATPase. [K19077; EC 2.7.13.3]
